Pentose and glucuronate interconversions - Sphingorhabdus sp. YGSMI21
KEGG pathway sphy00040
Organism: Sphingorhabdus sp. YGSMI21 (Prokaryotes > Bacteria > Alphaproteobacteria > Sphingorhabdus)
Genes are placed on KEGG's reference pathway by orthology. The organism may not use every step.
Class: Metabolism > Carbohydrate metabolism

Reactions:
  UDP-glucose <=> UDP-glucuronate. UDP-glucose + H2O + 2 NAD+ <=> UDP-glucuronate + 2 NADH + 2 H+ (R00286, EC 1.1.1.22). Catalysed by UDPglucose 6-dehydrogenase: CHN51_06015.
  D-Glucose 1-phosphate => UDP-glucose. UTP + D-Glucose 1-phosphate <=> Diphosphate + UDP-glucose (R00289, EC 2.7.7.9). Catalysed by UTP--glucose-1-phosphate uridylyltransferase: CHN51_03805.
  5-Dehydro-4-deoxy-D-glucuronate <=> (4S)-4,6-Dihydroxy-2,5-dioxohexanoate (R04383, EC 5.3.1.17). Catalysed by 4-deoxy-L-threo-5-hexosulose-uronate ketol-isomerase: CHN51_08240.
  4-Deoxy-L-threo-hex-4-enopyranuronate <=> 5-Dehydro-4-deoxy-D-glucuronate (R13196, EC 4.2.99.25). Catalysed by unsaturated pyranuronate lyase: CHN51_02460.
  2-Dehydro-3-deoxy-D-gluconate <=> (4S)-4,6-Dihydroxy-2,5-dioxohexanoate. 2-Dehydro-3-deoxy-D-gluconate + NAD+ <=> (4S)-4,6-Dihydroxy-2,5-dioxohexanoate + NADH + H+ (R01542, EC 1.1.1.127). Catalysed by 2-dehydro-3-deoxy-D-gluconate 5-dehydrogenase: kduD (CHN51_08245).
  D-Ribulose 5-phosphate <=> D-Xylulose 5-phosphate (R01529, EC 5.1.3.1). Catalysed by ribulose-phosphate 3-epimerase: CHN51_01810.
